Pyridoxal 5'-phosphate salvage in Drosophila navojoa

Class: Cofactor metabolism. Proteins placed by automatic annotation (unreviewed entries).

Sub-pathway: pyridoxal 5'-phosphate from pyridoxal
Step 1 of 1: pyridoxal kinase (EC 2.7.1.35). Genes: AWZ03_009305 (A0A484B5Y7)
  pyridoxal + ATP = pyridoxal 5'-phosphate + ADP + H(+) [RHEA:10224]
  pyridoxamine + ATP = pyridoxamine 5'-phosphate + ADP + H(+) [RHEA:25104]
  pyridoxine + ATP = pyridoxine 5'-phosphate + ADP + H(+) [RHEA:25108]

Not placed at a step:
Other members. Genes: AWZ03_012431 (A0A484AWY0), AWZ03_005602 (A0A484BH07), AWZ03_005603 (A0A484BJK2)
